One subsystem of 2850323.3 (emmamglass/ProbioticsAndWomensHealth), a genome-scale metabolic model of Diplocloster agilis: 6 reactions and 18 genes.
The model file names no subsystems; reactions are grouped by the subsystem or pathway that their identifiers have in BiGG, VMH, KEGG or MetaCyc, so a group may be only a fragment of its pathway.
Identifiers like ttr:Tter_1526 are KEGG genes, often of other species, which seem to stand in for this genome's matching genes.

reaction | equation | compartment | EC | gene rule | PMID
D-Chiro-Inositol:Nad+ Oxidoreductase | (+)-chiro-inositol + NAD ⇌ (2R,3R,4S,5S,6R)-2,3,4,5,6-pentahydroxycyclohexanone + NADH + H+ | cytosol | 1.1.1.18, 1.1.1.369 | ttr:Tter_1526 or msv:Mesil_2654 or abat:CFX1CAM_0766 or arf:AR1Y2_1010 or mvd:AWU67_10150 or ipo:Ilyop_2125 or tsn:W908_05170 or eav:EH197_09605 or lpy:FIV34_03820 | -
scyllo-inositol:NADP+ oxidoreductase | scyllo-Inositol + NADP ⇌ NADPH + H+ + 2-Inosose | cytosol | 1.1.1.-, 1.1.1.371 | cbar:PATL70BA_2739 or blh:BaLi_c36330 or acac:EYQ97_04485 or kbs:EPA93_22565 | -
Scyllo-Inositol:Nad+ Oxidoreductase | scyllo-Inositol + NAD ⇌ NADH + H+ + 2-Inosose | cytosol | 1.1.1.-, 1.1.1.370 | bhk:B4U37_04040 | -
2,4,6/3,5-Pentahydroxycyclohexanone hydro-lyase | 2-Inosose → DKDI + H2O | cytosol | 4.2.1.44 | git:C6V83_00580 | -
1D-myo-Inositol 1-phosphate phosphohydrolase | Inositol 1-phosphate + H2O → Phosphate + L-Inositol | cytosol | 3.1.3.25 | eat:EAT1b_2794 or rim:ROI_37690 or cct:CC1_06700 | -
1D-myo-Inositol 4-phosphate phosphohydrolase | Inositol 4-phosphate + H2O → Phosphate + L-Inositol | cytosol | 3.1.3.25 | eat:EAT1b_2794 or rim:ROI_37690 or cct:CC1_06700 | -

Subsystem: Inositol phosphate metabolism